One subsystem of EMBL GEMs Nocardioides lianchengensis CGMCC 4 6858, a genome-scale metabolic model of Nocardioides lianchengensis CGMCC 4 6858: 4 reactions and 1 gene.
The model file names no subsystems; reactions are grouped by the subsystem or pathway that their identifiers have in BiGG, VMH, KEGG or MetaCyc, so a group may be only a fragment of its pathway.

1. 3 Hydroxyacyl ACPCoA Transacylase
   (R)-3-Hydroxydodecanoyl-[acyl-carrier protein] + CoA ⇌ Acyl carrier protein + (R)-3-Hydroxydodecanoyl-CoA  (cytosol)

2. 3 Hydroxyacyl ACPCoA Transacylase
   (R)-3-Hydroxyoctanoyl-[acyl-carrier protein] + CoA ⇌ Acyl carrier protein + (R)-Hydroxyoctanoyl-CoA  (cytosol)

3. 3R  3 Hydroxyacyl CoANADP oxidoreductase, EC 1.1.1.36
   3-Oxooctanoyl-CoA + H+ + NADPH ⇌ NADP+ + (R)-Hydroxyoctanoyl-CoA  (cytosol)
   Genes: WP_090855103.1

4. R  Hydroxyacyl CoANADP oxidoreductase
   3-Oxododecanoyl-CoA + H+ + NADPH ⇌ NADP+ + (R)-3-Hydroxydodecanoyl-CoA  (cytosol)
   Genes: WP_090855103.1

Subsystem: PHAs Metabolism